Lipid metabolism > glycerolipid biosynthesis > phosphatidate > lyso-glycerophospholipid acyltransferase
Acer truncatum, MapMan bin assignment (PLAZA 5.0)

Identifier: 5.2.1.5
Parent bin: Lipid metabolism > glycerolipid biosynthesis > phosphatidate

Genes assigned to this bin (2):
- Atru.chr12.1777
- Atru.chr1.2735
